Phenylalanine, tyrosine and tryptophan biosynthesis - Treponema ruminis
KEGG pathway tri00400
Organism: Treponema ruminis (Prokaryotes > Bacteria > Spirochaetota > Treponema)
Projected from a reference pathway through KEGG orthologs, so not all of it need apply to this organism.
Class: Metabolism > Amino acid metabolism

[Shikimate pathway, phosphoenolpyruvate + erythrose-4P => chorismate (module M00022, complete in this genome)]
Step 1: Phosphoenolpyruvate + D-Erythrose 4-phosphate => 2-Dehydro-3-deoxy-D-arabino-heptonate 7-phosphate. Phosphoenolpyruvate + D-Erythrose 4-phosphate + H2O <=> 2-Dehydro-3-deoxy-D-arabino-heptonate 7-phosphate + Orthophosphate (R01826, EC 2.5.1.54). Catalysed by 3-deoxy-7-phosphoheptulonate synthase: aroF (DYE50_08625), aroF (DYE50_11480).
Step 2: 2-Dehydro-3-deoxy-D-arabino-heptonate 7-phosphate => 3-Dehydroquinate. 2-Dehydro-3-deoxy-D-arabino-heptonate 7-phosphate <=> 3-Dehydroquinate + Orthophosphate (R03083, EC 4.2.3.4). Catalysed by 3-dehydroquinate synthase: DYE50_09860.
Step 3: 3-Dehydroquinate <=> 3-Dehydroshikimate. 3-Dehydroquinate <=> 3-Dehydroshikimate + H2O (R03084, EC 4.2.1.10). Catalysed by 3-dehydroquinate dehydratase / shikimate dehydrogenase: DYE50_02355.
Step 4: 3-Dehydroshikimate <=> Shikimate. Shikimate + NADP+ <=> 3-Dehydroshikimate + NADPH + H+ (R02413, EC 1.1.1.25). Catalysed by 3-dehydroquinate dehydratase / shikimate dehydrogenase: DYE50_02355.
Step 5: Shikimate => Shikimate 3-phosphate. ATP + Shikimate <=> ADP + Shikimate 3-phosphate (R02412, EC 2.7.1.71). Catalysed by shikimate kinase: DYE50_01880, DYE50_11070, DYE50_11080, DYE50_11085.
Step 6: Shikimate 3-phosphate <=> 5-O-(1-Carboxyvinyl)-3-phosphoshikimate. Phosphoenolpyruvate + Shikimate 3-phosphate <=> Orthophosphate + 5-O-(1-Carboxyvinyl)-3-phosphoshikimate (R03460, EC 2.5.1.19). Catalysed by 3-phosphoshikimate 1-carboxyvinyltransferase: aroA (DYE50_08540).
Step 7: 5-O-(1-Carboxyvinyl)-3-phosphoshikimate => Chorismate. 5-O-(1-Carboxyvinyl)-3-phosphoshikimate <=> Chorismate + Orthophosphate (R01714, EC 4.2.3.5). Catalysed by chorismate synthase: DYE50_08390.

[Tryptophan biosynthesis, chorismate => tryptophan (module M00023, complete in this genome)]
Step 1: Chorismate => Anthranilate. Chorismate + Ammonia <=> Anthranilate + Pyruvate + H2O (R00985, EC 4.1.3.27). Catalysed by anthranilate synthase component I: DYE50_02360; anthranilate synthase/phosphoribosyltransferase: DYE50_02365. Alternatively: Chorismate + L-Glutamine <=> Anthranilate + Pyruvate + L-Glutamate (R00986, EC 4.1.3.27). Catalysed by anthranilate synthase component I: DYE50_02360; anthranilate synthase/phosphoribosyltransferase: DYE50_02365.
Step 2: Anthranilate <=> N-(5-Phospho-D-ribosyl)anthranilate. N-(5-Phospho-D-ribosyl)anthranilate + Diphosphate <=> Anthranilate + 5-Phospho-alpha-D-ribose 1-diphosphate (R01073, EC 2.4.2.18). Catalysed by anthranilate synthase/phosphoribosyltransferase: DYE50_02365.
Step 3: N-(5-Phospho-D-ribosyl)anthranilate <=> 1-(2-Carboxyphenylamino)-1-deoxy-D-ribulose 5-phosphate (R03509, EC 5.3.1.24). Catalysed by indole-3-glycerol phosphate synthase / phosphoribosylanthranilate isomerase: DYE50_02375.
Step 4: 1-(2-Carboxyphenylamino)-1-deoxy-D-ribulose 5-phosphate <=> Indoleglycerol phosphate. 1-(2-Carboxyphenylamino)-1-deoxy-D-ribulose 5-phosphate <=> Indoleglycerol phosphate + CO2 + H2O (R03508, EC 4.1.1.48). Catalysed by indole-3-glycerol phosphate synthase / phosphoribosylanthranilate isomerase: DYE50_02375.
Step 5: Indoleglycerol phosphate <=> L-Tryptophan. L-Serine + Indoleglycerol phosphate <=> L-Tryptophan + D-Glyceraldehyde 3-phosphate + H2O (R02722, EC 4.2.1.20). Catalysed by tryptophan synthase alpha chain: trpA (DYE50_02385); tryptophan synthase beta chain: trpB (DYE50_02380); tryptophan synthase beta chain: DYE50_07160.

[Tyrosine biosynthesis, chorismate => HPP => tyrosine (module M00025, partly present)]
Step 1: Chorismate <=> Prephenate (R01715, EC 5.4.99.5). Catalysed by chorismate mutase: DYE50_06700.
Step 2: Prephenate <=> 3-(4-Hydroxyphenyl)pyruvate. Prephenate + NAD+ <=> 3-(4-Hydroxyphenyl)pyruvate + CO2 + NADH + H+ (R01728, EC 1.3.1.12). Catalysed by prephenate dehydrogenase: DYE50_11235.
Step 3: 3-(4-Hydroxyphenyl)pyruvate <=> L-Tyrosine. L-Tyrosine + 2-Oxoglutarate <=> 3-(4-Hydroxyphenyl)pyruvate + L-Glutamate (R00734, EC 2.6.1.1, 2.6.1.9). Catalysed by histidinol-phosphate aminotransferase: hisC (DYE50_07970); aspartate aminotransferase: DYE50_04815.

[Further reactions]
Phenylpyruvate <=> L-Phenylalanine. L-Phenylalanine + 2-Oxoglutarate <=> Phenylpyruvate + L-Glutamate (R00694, EC 2.6.1.1, 2.6.1.9). Catalysed by histidinol-phosphate aminotransferase: hisC; aspartate aminotransferase: DYE50_04815.
Indoleglycerol phosphate <=> Indole. Indoleglycerol phosphate <=> Indole + D-Glyceraldehyde 3-phosphate (R02340, EC 4.2.1.20). Catalysed by tryptophan synthase alpha chain: trpA; tryptophan synthase beta chain: trpB; tryptophan synthase beta chain: DYE50_07160.
Indole => L-Tryptophan. L-Serine + Indole <=> L-Tryptophan + H2O (R00674, EC 4.2.1.20). Catalysed by tryptophan synthase alpha chain: trpA; tryptophan synthase beta chain: trpB; tryptophan synthase beta chain: DYE50_07160.

[Modules complete in this genome]
Shikimate pathway, phosphoenolpyruvate + erythrose-4P => chorismate (M00022)
Tryptophan biosynthesis, chorismate => tryptophan (M00023)
